Organism: Solihabitans fulvus. Proteins placed by automatic annotation (unreviewed entries).

Other members. Genes: efp (F0L68_04940, A0A5B2XR19)

Pathway: polypeptide chain elongation (protein biosynthesis) in Solihabitans fulvus.
